lipid IVA biosynthesis (H. pylori) in Chrysoparadoxa australica
Subsystem of phaeogem Chrysoparadoxa australica, a genome-scale metabolic model of Chrysoparadoxa australica. It holds 6 reactions and 9 genes.

1. RXN-22246
   (3R)-3-hydroxyhexadecanoyl-[acp] + UDP-N-acetyl-α-D-glucosamine => UDP-3-O-[(3R)-3-hydroxyhexanoyl]-N-acetyl-α-D-glucosamine + a soluble [acyl-carrier protein]  (cytosol)
   Genes: C_australica_Contig_17786_1_1 and C_australica_Contig_3765_2_1

2. RXN-22247
   UDP-3-O-[(3R)-3-hydroxyhexanoyl]-N-acetyl-α-D-glucosamine + H2O => UDP-3-O-[(3R)-3-hydroxy-hexadecanoyl]-α-D-glucosamine + acetate  (cytosol)
   Genes: predicted_H_canaliculatus_M_contigs67734_1_1_vs_C-australica_Contig_19086

3. RXNI-27
   a (3R)-3-hydroxyoctadecanoyl-[acp] + UDP-3-O-[(3R)-3-hydroxy-hexadecanoyl]-α-D-glucosamine => UDP-2-N-[(3R)-3-hydroxyoctadecanoyl]-3-O-[(3R)-3-hydroxyhexadecanoyl]-α-D-glucosamine + a soluble [acyl-carrier protein] + H+  (cytosol)
   Genes: (C_australica_Contig_20070_1_1) or (C_australica_Contig_9300_1_1) or (C_australica_Contig_3765_2_1)

4. RXN2DNV-1
   UDP-2-N-[(3R)-3-hydroxyoctadecanoyl]-3-O-[(3R)-3-hydroxyhexadecanoyl]-α-D-glucosamine + H2O => lipid X (H. pylori) + UMP + 2 H+  (cytosol)
   Genes: (C_australica_Contig_9091_2_1) or (C_australica_Contig_16915_2_1)

5. RXN2DNV-2
   lipid X (H. pylori) + UDP-2-N-[(3R)-3-hydroxyoctadecanoyl]-3-O-[(3R)-3-hydroxyhexadecanoyl]-α-D-glucosamine => lipid A disaccharide (H. pylori) + UDP + H+  (cytosol)
   Genes: C_australica_Contig_2128_2_1

6. RXN2DNV-3
   lipid A disaccharide (H. pylori) + ATP => lipid IVA (H. pylori) + ADP + H+  (cytosol)
   Genes: C_australica_Contig_8677_1_1